Carbohydrate-active enzymes of one genome, by CAZy family (locus or protein name [GenBank protein]).
Glycoside Hydrolases (GH) in 36 proteins; GlycosylTransferases (GT) in 26 proteins; Carbohydrate Esterases (CE) in 5 proteins; Auxiliary Activitys (AA) in 1 proteins; Carbohydrate-Binding Modules (CBM) in 20 proteins

GH1 (1): PL85_07045 [AQM03743.1]
GH2 (2): PL85_07060 [AQM02400.1]; PL85_00325 (LacZ) [AQM01146.1]
GH3 (1): PL85_16035 [AQM04160.1]
GH9 (1): PL85_11050 [AQM03166.1]
GH13 (5): PL85_17180 [AQM04376.1]; PL85_08955 [AQM02762.1]; PL85_17025 [AQM04348.1]; PL85_15195 [AQM03997.1]; PL85_09870 [AQM02941.1]
GH13+CBM20 (1): PL85_17750 [AQM04481.1]
GH18+CBM5 (1): PL85_16875 [AQM04319.1]
GH19+CBM5 (1): PL85_10550 [AQM03071.1]
GH20 (2): PL85_04070 [AQM01845.1]; PL85_11060 [AQM03168.1]
GH23 (2): PL85_10065 [AQM02978.1]; PL85_11810 [AQM03309.1]
GH23+CBM50+CBM50+CBM50 (1): PL85_03995 [AQM01831.1]
GH32 (1): PL85_06705 [AQM02332.1]
GH36 (1): PL85_08210 [AQM02619.1]
GH73 (1): PL85_04185 [AQM01867.1]
GH77 (1): PL85_16185 [AQM04189.1]
GH94 (1): PL85_11065 [AQM03169.1]
GH102 (1): PL85_03645 [AQM01763.1]
GH103 (1): PL85_09010 [AQM02772.1]
GH133 (1): PL85_17010 [AQM04345.1]
GHnc (2): PL85_07375 [AQM02458.1]; PL85_16705 [AQM04289.1]
GT1 (1): PL85_02880 [AQM01618.1]
GT2 (3): PL85_05390 [AQM03733.1]; PL85_09815 [AQM02930.1]; PL85_01380 [AQM01335.1]
GT4 (4): PL85_09800 [AQM02927.1]; PL85_12600 [AQM03448.1]; PL85_12635 [AQM03455.1]; PL85_12625 [AQM03453.1]
GT4+CE4 (1): PL85_01300 [AQM01321.1]
GT5 (1): PL85_08360 [AQM02648.1]
GT9 (3): PL85_01385 [AQM01336.1]; PL85_01320 [AQM01324.1]; PL85_01375 [AQM01334.1]
GT14 (1): PL85_12915 [AQM03501.1]
GT19 (1): PL85_03950 [AQM01823.1]
GT25 (1): PL85_01315 [AQM03712.1]
GT26 (1): PL85_09775 [AQM02922.1]
GT28 (1): PL85_03275 [AQM01694.1]
GT30 (1): PL85_01335 [AQM01327.1]
GT32 (1): PL85_01330 [AQM01326.1]
GT35 (1): PL85_16190 [AQM04190.1]
GT51 (2): PL85_11130 [AQM03182.1]; PL85_02135 [AQM01477.1]
GT119 (2): PL85_03270 [AQM01693.1]; PL85_09690 [AQM02905.1]
GT121 (1): PL85_01310 [AQM01323.1]
CE9 (3): PL85_10305 [AQM03025.1]; PL85_10360 [AQM03036.1]; PL85_09490 [AQM02866.1]
CE11 (1): PL85_03300 [AQM01699.1]
AA10+CBM5 (1): PL85_15875 [AQM04130.1]
CBM5+CBM73+GH18 (1): PL85_08995 [AQM02769.1]
CBM5+GH18 (1): PL85_14680 [AQM03901.1]
CBM34+GH13 (1): PL85_17790 [AQM04489.1]
CBM40+GH33+CBMnc+GH33 (1): PL85_10365 [AQM03037.1]
CBM41+CBM48+GH13+GH13 (1): PL85_06405 [AQM02274.1]
CBM48+GH13 (2): PL85_16180 [AQM04188.1]; PL85_16995 [AQM04342.1]
CBM50 (2): PL85_11435 [AQM03770.1]; PL85_00590 [AQM01195.1]
CBM50+CBM50+CBM50 (1): PL85_12335 [AQM03403.1]
CBM69 (1): PL85_17760 [AQM04483.1]
CBM73+GH18 (1): PL85_01455 [AQM01349.1]

This is Vibrio anguillarum DSM 21597.